A KEGG organism pathway
Organism: Auritidibacter ignavus (Prokaryotes > Bacteria > Actinomycetota > Auritidibacter)
The steps and any description are KEGG's general ones. This genome's genes are matched to them by orthology.
Only part of this genome's gene assignments is listed here.

Reaction sequence 1 (genes listed for only part of it):
1) 3,4-Dihydroxyphenylacetate <=> 2-Hydroxy-5-carboxymethylmuconate semialdehyde. Reaction R03303.
2) 2-Hydroxy-5-carboxymethylmuconate semialdehyde <=> 5-Carboxymethyl-2-hydroxymuconate. 2-Hydroxy-5-carboxymethylmuconate semialdehyde + NAD+ + H2O <=> 5-Carboxymethyl-2-hydroxymuconate + NADH + H+ (R04418, EC 1.2.1.60). Catalysed by 5-carboxymethyl-2-hydroxymuconic-semialdehyde dehydrogenase: hpaE (QDX25_10310).
3) 5-Carboxymethyl-2-hydroxymuconate => 5-Carboxy-2-oxohept-3-enedioate. Reaction R04379.
4) 5-Carboxy-2-oxohept-3-enedioate => 2-Hydroxyhepta-2,4-dienedioate. 5-Carboxy-2-oxohept-3-enedioate <=> 2-Hydroxyhepta-2,4-dienedioate + CO2 (R04380, EC 4.1.1.68). Catalysed by 5-oxopent-3-ene-1,2,5-tricarboxylate decarboxylase / 2-hydroxyhepta-2,4-diene-1,7-dioate isomerase: QDX25_10300.
5) 2-Hydroxyhepta-2,4-dienedioate <=> 2-Oxohept-3-enedioate. 2-Oxohept-3-enedioate <=> 2-Hydroxyhepta-2,4-dienedioate (R04134, EC 5.3.3.-). Catalysed by 5-oxopent-3-ene-1,2,5-tricarboxylate decarboxylase / 2-hydroxyhepta-2,4-diene-1,7-dioate isomerase: QDX25_10300.

Further reactions:
- L-Tyrosine <=> 3-(4-Hydroxyphenyl)pyruvate. L-Tyrosine + 2-Oxoglutarate <=> 3-(4-Hydroxyphenyl)pyruvate + L-Glutamate (R00734, EC 2.6.1.1, 2.6.1.9). Catalysed by aspartate aminotransferase: QDX25_12195; histidinol-phosphate aminotransferase: QDX25_04620, QDX25_10900.
- 3-Fumarylpyruvate => Pyruvate + Fumarate. 3-Fumarylpyruvate + H2O <=> Fumarate + Pyruvate (R01085, EC 3.7.1.5). Catalysed by acylpyruvate hydrolase: QDX25_06920.
- 2,4-Dihydroxyhept-2-enedioate => Succinate semialdehyde. Succinate semialdehyde + Pyruvate <=> 2,4-Dihydroxyhept-2-enedioate (R01647, EC 4.1.2.52). Catalysed by 4-hydroxy-2-oxoheptanedioate aldolase: QDX25_10330.
- Succinate semialdehyde => Succinate. Succinate semialdehyde + NAD+ + H2O <=> Succinate + NADH + H+ (R00713, EC 1.2.1.16). Catalysed by succinate-semialdehyde dehydrogenase / glutarate-semialdehyde dehydrogenase: QDX25_07615, QDX25_07900.
- Succinate semialdehyde => Succinate. Succinate semialdehyde + NADP+ + H2O <=> Succinate + NADPH + H+ (R00714, EC 1.2.1.16, 1.2.1.79). Catalysed by succinate-semialdehyde dehydrogenase / glutarate-semialdehyde dehydrogenase: QDX25_07615, QDX25_07900.
- 3,4-Dihydroxyphenylethyleneglycol <=> 3,4-Dihydroxymandelaldehyde. 3,4-Dihydroxyphenylethyleneglycol + NAD+ <=> 3,4-Dihydroxymandelaldehyde + NADH + H+ (R04880, EC 1.1.1.1). Catalysed by alcohol dehydrogenase, propanol-preferring: adhP (QDX25_09785).

Name of this pathway: Tyrosine metabolism - Auritidibacter ignavus
KEGG pathway aig00350
Class: Metabolism > Amino acid metabolism
